EMBL GEMs Paraburkholderia sartisoli LMG 24000: Membrane Lipid Metabolism
Organism: Paraburkholderia sartisoli LMG 24000
54 reactions and 43 genes.
The model file names no subsystems; reactions are grouped by the subsystem or pathway that their identifiers have in BiGG, VMH, KEGG or MetaCyc, so a group may be only a fragment of its pathway.

reaction | equation | compartment | EC | gene rule | PMID
Acyl-CoA dehydrogenase (butanoyl-CoA) | Butanoyl-CoA + Flavin adenine dinucleotide oxidized ⇌ Crotonoyl-CoA + Flavin adenine dinucleotide reduced | cytosol | 1.3.99.3 | WP_090527425.1 or WP_090527909.1 or WP_090530797.1 or WP_090531321.1 or WP_090533955.1 or WP_090534653.1 or WP_090535688.1 or WP_090537105.1 | -
3-hydroxyacyl-CoA dehydratase (3-hydroxybutanoyl-CoA) | (S)-3-Hydroxybutanoyl-CoA ⇌ Crotonoyl-CoA + H2O | cytosol | 4.2.1.55 | WP_090530808.1 or WP_090530814.1 or WP_090533064.1 or WP_090533950.1 or WP_090534147.1 or WP_090535432.1 or WP_090537435.1 | -
Acyl-CoA dehydrogenase (hexanoyl-CoA) | Flavin adenine dinucleotide oxidized + Hexanoyl-CoA (n-C6:0CoA) ⇌ Flavin adenine dinucleotide reduced + Trans-Hex-2-enoyl-CoA | cytosol | 1.3.99.3 | WP_090527425.1 or WP_090527909.1 or WP_090530797.1 or WP_090531321.1 or WP_090533955.1 or WP_090534653.1 or WP_090535688.1 or WP_090537105.1 | -
3-hydroxyacyl-CoA dehydratase (3-hydroxyhexanoyl-CoA) | (S)-3-Hydroxyhexanoyl-CoA ⇌ H2O + Trans-Hex-2-enoyl-CoA | cytosol | 4.2.1.74 | WP_090530808.1 or WP_090530814.1 or WP_090533950.1 or WP_090534147.1 or WP_090535432.1 or WP_090537435.1 | -
Acyl-CoA dehydrogenase (octanoyl-CoA) | Flavin adenine dinucleotide oxidized + Octanoyl-CoA (n-C8:0CoA) ⇌ Flavin adenine dinucleotide reduced + Trans-Oct-2-enoyl-CoA | cytosol | 1.3.99.3 | WP_090527909.1 or WP_090530797.1 or WP_090531321.1 or WP_090533955.1 or WP_090534653.1 or WP_090535688.1 or WP_090537105.1 | -
3-hydroxyacyl-CoA dehydratase (3-hydroxyoctanoyl-CoA) | (S)-3-Hydroxyoctanoyl-CoA ⇌ H2O + Trans-Oct-2-enoyl-CoA | cytosol | 4.2.1.74 | WP_090530808.1 or WP_090530814.1 or WP_090533950.1 or WP_090534147.1 or WP_090535432.1 or WP_090537435.1 | -
Acyl-CoA dehydrogenase (dodecanoyl-CoA) | Dodecanoyl-CoA (n-C12:0CoA) + Flavin adenine dinucleotide oxidized → Trans-Dodec-2-enoyl-CoA + Flavin adenine dinucleotide reduced | cytosol | 1.3.99.3 | WP_090527909.1 or WP_090530797.1 or WP_090531321.1 or WP_090533955.1 or WP_090534653.1 or WP_090535688.1 or WP_090537105.1 | -
3-hydroxyacyl-CoA dehydratase (3-hydroxydodecanoyl-CoA) | (S)-3-Hydroxydodecanoyl-CoA ⇌ Trans-Dodec-2-enoyl-CoA + H2O | cytosol | 4.2.1.74 | WP_090530808.1 or WP_090530814.1 or WP_090533950.1 or WP_090534147.1 or WP_090535432.1 or WP_090537435.1 | -
Acyl-CoA dehydrogenase (tetradecanoyl-CoA) | Flavin adenine dinucleotide oxidized + Tetradecanoyl-CoA (n-C14:0CoA) ⇌ Flavin adenine dinucleotide reduced + Trans-Tetradec-2-enoyl-CoA | cytosol | 1.3.99.3 | WP_090527909.1 or WP_090530797.1 or WP_090531321.1 or WP_090533955.1 or WP_090534653.1 or WP_090535688.1 or WP_090537105.1 | -
3-cis-2-trans-enoyl-CoA isomerase | Tetradecenoyl-CoA (n-C14:1CoA) ⇌ Trans-Tetradec-2-enoyl-CoA | cytosol | 5.3.3.8 | WP_090530808.1 or WP_090530814.1 or WP_090533950.1 or WP_090534147.1 or WP_090535672.1 | -
3-hydroxyacyl-CoA dehydratase (3-hydroxytetradecanoyl-CoA) | (S)-3-Hydroxytetradecanoyl-CoA ⇌ H2O + Trans-Tetradec-2-enoyl-CoA | cytosol | 4.2.1.74 | WP_090530808.1 or WP_090530814.1 or WP_090533950.1 or WP_090534147.1 or WP_090535432.1 or WP_090537435.1 | -
Acyl-CoA dehydrogenase (octadecanoyl-CoA) | Flavin adenine dinucleotide oxidized + Stearoyl-CoA (n-C18:0CoA) ⇌ Flavin adenine dinucleotide reduced + Trans-Octadec-2-enoyl-CoA | cytosol | - | WP_090527909.1 or WP_090530797.1 or WP_090531321.1 or WP_090533955.1 or WP_090534653.1 or WP_090535688.1 or WP_090537105.1 | -
3-cis-2-trans-enoyl-CoA isomerase | Octadecenoyl-CoA (n-C18:1CoA) ⇌ Trans-Octadec-2-enoyl-CoA | cytosol | 5.3.3.8 | WP_090530808.1 or WP_090530814.1 or WP_090533950.1 or WP_090534147.1 or WP_090535672.1 | -
3-hydroxyacyl-CoA dehydratase (3-hydroxyoctadecanoyl-CoA) | (S)-3-Hydroxyoctadecanoyl-CoA ⇌ H2O + Trans-Octadec-2-enoyl-CoA | cytosol | 4.2.1.134 | WP_090530808.1 or WP_090530814.1 or WP_090533950.1 or WP_090534147.1 or WP_090535432.1 | -
3-cis-2-trans-enoyl-CoA isomerase | Hexadecenoyl-CoA (n-C16:1CoA) ⇌ Trans-Hexadec-2-enoyl-CoA | cytosol | 5.3.3.8 | WP_090530808.1 or WP_090530814.1 or WP_090533950.1 or WP_090534147.1 or WP_090535672.1 | -
Acyl-CoA dehydrogenase (hexadecanoyl-CoA) | Flavin adenine dinucleotide oxidized + Palmitoyl-CoA (n-C16:0CoA) ⇌ Flavin adenine dinucleotide reduced + Trans-Hexadec-2-enoyl-CoA | cytosol | 1.3.99.3 | WP_090527909.1 or WP_090530797.1 or WP_090531321.1 or WP_090533955.1 or WP_090534653.1 or WP_090535688.1 or WP_090537105.1 | -
3-hydroxyacyl-CoA dehydratase (3-hydroxyhexadecanoyl-CoA) | (S)-3-Hydroxyhexadecanoyl-CoA ⇌ H2O + Trans-Hexadec-2-enoyl-CoA | cytosol | 4.2.1.74 | WP_090530808.1 or WP_090530814.1 or WP_090533950.1 or WP_090534147.1 or WP_090535432.1 or WP_090537435.1 | -
Acetyl-CoA C-acetyltransferase | 2 Acetyl-CoA ⇌ Acetoacetyl-CoA + Coenzyme A | cytosol | 2.3.1.9 | WP_090527916.1 or WP_090530811.1 or WP_090533060.1 or WP_090533150.1 or WP_090533174.1 or WP_090533612.1 or WP_090537429.1 | -
3-hydroxyacyl-CoA dehydrogenase (acetoacetyl-CoA) | Acetoacetyl-CoA + H+ + Nicotinamide adenine dinucleotide - reduced ⇌ (S)-3-Hydroxybutanoyl-CoA + Nicotinamide adenine dinucleotide | cytosol | 1.1.1.35 | WP_090535347.1 or WP_090535432.1 | -
3-hydroxyacyl-CoA dehydrogenase (acetoacetyl-CoA) | (S)-3-Hydroxybutanoyl-CoA + Nicotinamide adenine dinucleotide → Acetoacetyl-CoA + H+ + Nicotinamide adenine dinucleotide - reduced | cytosol | 1.1.1.35 | WP_090528322.1 or WP_090533064.1 or WP_090535432.1 or WP_090535672.1 | -
3-ketoacyl-CoA thiolase | Acetoacetyl-CoA + Coenzyme A → 2 Acetyl-CoA | cytosol | 2.3.1.9 | WP_090527431.1 | -
Acetyl-CoA C-acyltransferase (butanoyl-CoA) (r) | Acetyl-CoA + Butanoyl-CoA ⇌ 3-Oxohexanoyl-CoA + Coenzyme A | cytosol | 2.3.1.9 | WP_090527916.1 or WP_090533150.1 or WP_090533174.1 or WP_090533612.1 | -
3-hydroxyacyl-CoA dehydrogenase (3-oxohexanoyl-CoA) | 3-Oxohexanoyl-CoA + H+ + Nicotinamide adenine dinucleotide - reduced ⇌ (S)-3-Hydroxyhexanoyl-CoA + Nicotinamide adenine dinucleotide | cytosol | 1.1.1.35 | WP_090527913.1 or WP_090535347.1 or WP_090535432.1 | -
3-hydroxyacyl-CoA dehydrogenase (3-oxohexanoyl-CoA) | (S)-3-Hydroxyhexanoyl-CoA + Nicotinamide adenine dinucleotide → 3-Oxohexanoyl-CoA + H+ + Nicotinamide adenine dinucleotide - reduced | cytosol | 1.1.1.35 | WP_090528322.1 or WP_090535432.1 or WP_090535672.1 | -
Acetyl-CoA C-acyltransferase (hexanoyl-CoA) (r) | Acetyl-CoA + Hexanoyl-CoA (n-C6:0CoA) ⇌ 3-Oxooctanoyl-CoA + Coenzyme A | cytosol | 2.3.1.9 | WP_090527916.1 or WP_090533150.1 or WP_090533612.1 | -
3-hydroxyacyl-CoA dehydrogenase (3-oxooctanoyl-CoA) | 3-Oxooctanoyl-CoA + H+ + Nicotinamide adenine dinucleotide - reduced ⇌ (S)-3-Hydroxyoctanoyl-CoA + Nicotinamide adenine dinucleotide | cytosol | 1.1.1.35 | WP_090527913.1 or WP_090535347.1 or WP_090535432.1 | -
3-hydroxyacyl-CoA dehydrogenase (3-oxooctanoyl-CoA) | (S)-3-Hydroxyoctanoyl-CoA + Nicotinamide adenine dinucleotide → 3-Oxooctanoyl-CoA + H+ + Nicotinamide adenine dinucleotide - reduced | cytosol | 1.1.1.35 | WP_090528322.1 or WP_090535432.1 or WP_090535672.1 | -
Acetyl-CoA C-acyltransferase (octanoyl-CoA) (r) | Acetyl-CoA + Octanoyl-CoA (n-C8:0CoA) ⇌ 3-Oxodecanoyl-CoA + Coenzyme A | cytosol | 2.3.1.9 | WP_090527916.1 or WP_090533150.1 or WP_090533612.1 | -
3-hydroxyacyl-CoA dehydrogenase (3-oxodecanoyl-CoA) | 3-Oxodecanoyl-CoA + H+ + Nicotinamide adenine dinucleotide - reduced ⇌ (S)-3-Hydroxydecanoyl-CoA + Nicotinamide adenine dinucleotide | cytosol | 1.1.1.35 | WP_090527913.1 or WP_090535347.1 or WP_090535432.1 | -
3-hydroxyacyl-CoA dehydratase (3-hydroxydecanoyl-CoA) | (S)-3-Hydroxydecanoyl-CoA ⇌ Trans-Dec-2-enoyl-CoA + H2O | cytosol | 4.2.1.74 | WP_090530808.1 or WP_090530814.1 or WP_090533950.1 or WP_090534147.1 or WP_090535432.1 or WP_090537435.1 | -
Acyl-CoA dehydrogenase (decanoyl-CoA) | Decanoyl-CoA (n-C10:0CoA) + Flavin adenine dinucleotide oxidized ⇌ Trans-Dec-2-enoyl-CoA + Flavin adenine dinucleotide reduced | cytosol | 1.3.99.3 | WP_090527909.1 or WP_090530797.1 or WP_090531321.1 or WP_090533955.1 or WP_090534653.1 or WP_090535688.1 or WP_090537105.1 | -
3-hydroxyacyl-CoA dehydrogenase (3-oxodecanoyl-CoA) | (S)-3-Hydroxydecanoyl-CoA + Nicotinamide adenine dinucleotide → 3-Oxodecanoyl-CoA + H+ + Nicotinamide adenine dinucleotide - reduced | cytosol | 1.1.1.35 | WP_090528322.1 or WP_090535432.1 or WP_090535672.1 | -
Acetyl-CoA C-acyltransferase (dodecanoyl-CoA) (r) | Acetyl-CoA + Dodecanoyl-CoA (n-C12:0CoA) ⇌ 3-Oxotetradecanoyl-CoA + Coenzyme A | cytosol | 2.3.1.9 | WP_090527916.1 or WP_090533150.1 or WP_090533612.1 | -
3-hydroxyacyl-CoA dehydrogenase (3-oxotetradecanoyl-CoA) | 3-Oxotetradecanoyl-CoA + H+ + Nicotinamide adenine dinucleotide - reduced ⇌ (S)-3-Hydroxytetradecanoyl-CoA + Nicotinamide adenine dinucleotide | cytosol | 1.1.1.35 | WP_090527913.1 or WP_090535347.1 or WP_090535432.1 | -
3-hydroxyacyl-CoA dehydrogenase (3-oxotetradecanoyl-CoA) | (S)-3-Hydroxytetradecanoyl-CoA + Nicotinamide adenine dinucleotide → 3-Oxotetradecanoyl-CoA + H+ + Nicotinamide adenine dinucleotide - reduced | cytosol | 1.1.1.35 | WP_090528322.1 or WP_090535432.1 or WP_090535672.1 | -
Acetyl-CoA C-acyltransferase (tetradecanoyl-CoA) (r) | Acetyl-CoA + Tetradecanoyl-CoA (n-C14:0CoA) ⇌ 3-Oxohexadecanoyl-CoA + Coenzyme A | cytosol | 2.3.1.9 | WP_090527916.1 or WP_090533150.1 or WP_090533612.1 | -
3-hydroxyacyl-CoA dehydrogenase (3-oxohexadecanoyl-CoA) | 3-Oxohexadecanoyl-CoA + H+ + Nicotinamide adenine dinucleotide - reduced ⇌ (S)-3-Hydroxyhexadecanoyl-CoA + Nicotinamide adenine dinucleotide | cytosol | 1.1.1.35 | WP_090527913.1 or WP_090535347.1 or WP_090535432.1 | -
3-hydroxyacyl-CoA dehydrogenase (3-oxohexadecanoyl-CoA) | (S)-3-Hydroxyhexadecanoyl-CoA + Nicotinamide adenine dinucleotide → 3-Oxohexadecanoyl-CoA + H+ + Nicotinamide adenine dinucleotide - reduced | cytosol | 1.1.1.35 | WP_090528322.1 or WP_090535432.1 or WP_090535672.1 | -
Acetyl-CoA acyltransferase (hexadecanoyl-CoA), (r) | 3-Oxooctadecanoyl-CoA + Coenzyme A ⇌ Acetyl-CoA + Palmitoyl-CoA (n-C16:0CoA) | cytosol | - | WP_090533150.1 or WP_090533612.1 | -
Acetyl-CoA carboxylase | Acetyl-CoA + ATP + Bicarbonate → ADP + H+ + Malonyl-CoA + Phosphate | cytosol | 6.4.1.2 | WP_090530526.1 and WP_090536742.1 and WP_090538129.1 and WP_090538133.1 | -
Malonyl-CoA-ACP transacylase | Acyl carrier protein + Malonyl-CoA ⇌ Coenzyme A + Malonyl-[acyl-carrier protein] | cytosol | 2.3.1.86 | WP_090531059.1 or (WP_014897657.1 and WP_090531059.1) | -
Fatty acid biosynthesis (n-C12:0) | Acetoacetyl-ACP + 14 H+ + 4 Malonyl-[acyl-carrier protein] + 10 Nicotinamide adenine dinucleotide phosphate - reduced → 4 Acyl carrier protein + 4 CO2 + Dodecanoyl-ACP (n-C12:0ACP) + 5 H2O + 10 Nicotinamide adenine dinucleotide phosphate | cytosol | - | (WP_090529201.1 and WP_090530536.1 and WP_090530692.1 and WP_090531009.1) or (WP_090529201.1 and WP_090530536.1 and WP_090530692.1 and WP_090531062.1) | -
Acetyl-CoA ACP transacylase | Acyl carrier protein + Acetyl-CoA ⇌ Acetyl-ACP + Coenzyme A | cytosol | 2.3.1.86 | WP_090528856.1 or WP_090529198.1 or WP_090531009.1 or WP_090531062.1 or (WP_014897657.1 and WP_090529198.1) | -
Beta-ketoacyl-ACP synthase | Acetyl-ACP + H+ + Malonyl-[acyl-carrier protein] → Acyl carrier protein + Acetoacetyl-ACP + CO2 | cytosol | 2.3.1.86 | WP_090528856.1 or WP_090531009.1 or WP_090531062.1 or WP_090535628.1 | -
Fatty acid biosynthesis (n-C14:0) | Acetoacetyl-ACP + 17 H+ + 5 Malonyl-[acyl-carrier protein] + 12 Nicotinamide adenine dinucleotide phosphate - reduced → 5 Acyl carrier protein + 5 CO2 + 6 H2O + Myristoyl-ACP (n-C14:0ACP) + 12 Nicotinamide adenine dinucleotide phosphate | cytosol | - | (WP_090529201.1 and WP_090530536.1 and WP_090530692.1 and WP_090531009.1) or (WP_090529201.1 and WP_090530536.1 and WP_090530692.1 and WP_090531062.1) | -
Fatty acid biosynthesis (n-C16:0) | Acetoacetyl-ACP + 20 H+ + 6 Malonyl-[acyl-carrier protein] + 14 Nicotinamide adenine dinucleotide phosphate - reduced → 6 Acyl carrier protein + 6 CO2 + 7 H2O + 14 Nicotinamide adenine dinucleotide phosphate + Palmitoyl-ACP (n-C16:0ACP) | cytosol | - | (WP_090529201.1 and WP_090530536.1 and WP_090530692.1 and WP_090531009.1) or (WP_090529201.1 and WP_090530536.1 and WP_090530692.1 and WP_090531062.1) | -
3-hydroxy-myristoyl-ACP synthesis | Dodecanoyl-ACP (n-C12:0ACP) + 2 H+ + Malonyl-[acyl-carrier protein] + Nicotinamide adenine dinucleotide phosphate - reduced → (R)-3-Hydroxytetradecanoyl-[acyl-carrier protein] + Acyl carrier protein + CO2 + Nicotinamide adenine dinucleotide phosphate | cytosol | - | (WP_090529201.1 and WP_090531009.1) or (WP_090529201.1 and WP_090531062.1) | -
Beta-ketoacyl-ACP synthase (2) | Acetyl-CoA + H+ + Malonyl-[acyl-carrier protein] → Acetoacetyl-ACP + CO2 + Coenzyme A | cytosol | 2.3.1.180 | WP_090528856.1 or WP_090529198.1 or WP_090531062.1 | -
Malonyl-ACP decarboxylase | H+ + Malonyl-[acyl-carrier protein] → Acetyl-ACP + CO2 | cytosol | 4.1.1.87 | WP_090528856.1 or WP_090531009.1 or WP_090531062.1 or WP_090535628.1 or (WP_090537829.1 and WP_090537831.1) | -
Acetyl-CoA C-acyltransferase (decanoyl-CoA) (r) | 3-Oxododecanoyl-CoA + Coenzyme A → Acetyl-CoA + Decanoyl-CoA (n-C10:0CoA) | cytosol | 2.3.1.9 | WP_090527916.1 or WP_090533150.1 or WP_090533612.1 | -
3-hydroxyacyl-CoA dehydrogenase (3-oxododecanoyl-CoA) | 3-Oxododecanoyl-CoA + H+ + Nicotinamide adenine dinucleotide - reduced ⇌ (S)-3-Hydroxydodecanoyl-CoA + Nicotinamide adenine dinucleotide | cytosol | 1.1.1.35 | WP_090527913.1 or WP_090535347.1 or WP_090535432.1 | -
3-hydroxyacyl-CoA dehydrogenase (3-oxododecanoyl-CoA) | (S)-3-Hydroxydodecanoyl-CoA + Nicotinamide adenine dinucleotide → 3-Oxododecanoyl-CoA + H+ + Nicotinamide adenine dinucleotide - reduced | cytosol | 1.1.1.35 | WP_090528322.1 or WP_090535432.1 or WP_090535672.1 | -
3-hydroxyacyl-CoA dehydrogenase (3-oxooctadecanoyl-CoA), peroxisomal | 3-Oxooctadecanoyl-CoA + H+ + Nicotinamide adenine dinucleotide - reduced ⇌ (S)-3-Hydroxyoctadecanoyl-CoA + Nicotinamide adenine dinucleotide | cytosol | 1.1.1.35 | WP_090535347.1 or WP_090535432.1 | -
3-hydroxyacyl-CoA dehydrogenase (3-oxooctadecanoyl-CoA) | (S)-3-Hydroxyoctadecanoyl-CoA + Nicotinamide adenine dinucleotide → 3-Oxooctadecanoyl-CoA + H+ + Nicotinamide adenine dinucleotide - reduced | cytosol | 1.1.1.35 | WP_090535432.1 or WP_090535672.1 | -